Pathway: Carotenoid biosynthesis - Benincasa hispida (wax gourd)
KEGG pathway bhj00906
Organism: Benincasa hispida (wax gourd) (Eukaryotes > Plants > Eudicots > Cucumber family)
Projected from a reference pathway through KEGG orthologs, so not all of it need apply to this organism.
Class: Metabolism > Metabolism of terpenoids and polyketides

Lycopene biosynthesis, geranylgeranyl-PP => lycopene (module M00097, complete in this genome)
Step 1: Geranylgeranyl diphosphate => Prephytoene diphosphate. 2 Geranylgeranyl diphosphate <=> Diphosphate + Prephytoene diphosphate (R02065, EC 2.5.1.32). Catalysed by 15-cis-phytoene synthase: 120067053, 120067979, 120088166.
Step 2: Prephytoene diphosphate => 15-cis-Phytoene. Prephytoene diphosphate <=> Diphosphate + 15-cis-Phytoene (R04218, EC 2.5.1.32). Catalysed by 15-cis-phytoene synthase: 120067053, 120067979, 120088166.
Step 3: 15-cis-Phytoene => 15,9'-dicis-Phytofluene. 15-cis-Phytoene + Plastoquinone <=> 15,9'-dicis-Phytofluene + Plastoquinol (R09653, EC 1.3.5.5). Catalysed by 15-cis-phytoene desaturase: PDS3 (120085447).
Step 4: 15,9'-dicis-Phytofluene => 9,15,9'-tricis-zeta-Carotene. 15,9'-dicis-Phytofluene + Plastoquinone <=> 9,15,9'-tricis-zeta-Carotene + Plastoquinol (R09654, EC 1.3.5.5). Catalysed by 15-cis-phytoene desaturase: PDS3.
Step 5: 9,15,9'-tricis-zeta-Carotene <=> 9,9'-dicis-zeta-Carotene (R09655, EC 5.2.1.12). Catalysed by zeta-carotene isomerase: Z-ISO (120073753).
Step 6: 9,9'-dicis-zeta-Carotene => 7,9,9'-tricis-Neurosporene. 9,9'-dicis-zeta-Carotene + Quinone <=> 7,9,9'-tricis-Neurosporene + Hydroquinone (R09656, EC 1.3.5.6). Catalysed by zeta-carotene desaturase: ZDS (120071290).
Step 7: 7,9,9'-tricis-Neurosporene => 7,9,7',9'-tetracis-Lycopene. 7,9,9'-tricis-Neurosporene + Quinone <=> 7,9,7',9'-tetracis-Lycopene + Hydroquinone (R09658, EC 1.3.5.6). Catalysed by zeta-carotene desaturase: ZDS.
Step 8: 7,9,7',9'-tetracis-Lycopene <=> Lycopene (R07512, EC 5.2.1.13). Catalysed by prolycopene isomerase: CRTISO (120090260).
Step 9: From the product of step 2: 15-cis-Phytoene => all-trans-Phytofluene. Reaction R09692. No gene is listed for this step.
Step 10: all-trans-Phytofluene => all-trans-zeta-Carotene. all-trans-Phytofluene + Acceptor <=> all-trans-zeta-Carotene + Reduced acceptor (R04787, EC 1.3.5.5). Catalysed by 15-cis-phytoene desaturase: PDS3.
Step 11: all-trans-zeta-Carotene => all-trans-Neurosporene. all-trans-zeta-Carotene + Reduced acceptor + Oxygen <=> all-trans-Neurosporene + 2 H2O + Acceptor (R04798, EC 1.3.5.6). Catalysed by zeta-carotene desaturase: ZDS.
Step 12: all-trans-Neurosporene => Lycopene. all-trans-Neurosporene + Reduced acceptor + Oxygen <=> Lycopene + Acceptor + 2 H2O (R04800, EC 1.3.5.6). Catalysed by zeta-carotene desaturase: ZDS.

Abscisic acid biosynthesis, plants, 9'-cis-neoxanthin/9-cis-violaxanthin => abscisic acid (module M00372, complete in this genome)
Step 1: 9'-cis-Neoxanthin => Xanthoxin. 9'-cis-Neoxanthin + Oxygen <=> Xanthoxin + C25-Allenic-apo-aldehyde (R06952, EC 1.13.11.51). Catalysed by 9-cis-epoxycarotenoid dioxygenase: NCED6 (120067968), NCED3 (120070234), NCED2 (120082781), NCED4 (120085200), NCED5 (120074773).
Step 2: New starting compound: 9-cis-Violaxanthin => Xanthoxin. 9-cis-Violaxanthin + Oxygen <=> Xanthoxin + C25-Epoxy-apo-aldehyde (R06953, EC 1.13.11.51). Catalysed by 9-cis-epoxycarotenoid dioxygenase: NCED6, NCED3, NCED2, NCED4, NCED5.
Step 3: Xanthoxin => Abscisic aldehyde. Xanthoxin + NAD+ <=> Abscisic aldehyde + NADH + H+ (R06954, EC 1.1.1.288). Catalysed by xanthoxin dehydrogenase: ABA2 (120092550).
Step 4: Abscisic aldehyde => Abscisate. Abscisic aldehyde + H2O + Oxygen <=> Abscisate + Hydrogen peroxide (R06957, EC 1.2.3.14). Catalysed by abscisic-aldehyde oxidase: 120088206, 120088383.

Lutein biosynthesis, plants, lycopene => lutein (module M01040, complete in this genome)
Step 1: Lycopene <=> delta-Carotene (R06963, EC 5.5.1.18). Catalysed by lycopene epsilon-cyclase: LUT2 (120080543).
Step 2: delta-Carotene <=> alpha-Carotene (R06962, EC 5.5.1.19). Catalysed by lycopene beta-cyclase: LYC (120073765).
Step 3: alpha-Carotene => Zeinoxanthin. alpha-Carotene + 2 Reduced ferredoxin + H+ + Oxygen <=> Zeinoxanthin + 2 Oxidized ferredoxin + H2O (R07530, EC 1.14.15.24, 1.14.-.-). Catalysed by beta-carotene 3-hydroxylase: 120092958, 120069730; beta-ring hydroxylase: CYP97A3 (120092169).
Step 4: Zeinoxanthin => Lutein. Zeinoxanthin + [Reduced NADPH---hemoprotein reductase] + Oxygen <=> Lutein + [Oxidized NADPH---hemoprotein reductase] + H2O (R07531, EC 1.14.14.158). Catalysed by carotenoid epsilon hydroxylase: LUT1 (120073806).

Xanthophyll cycle (module M01046, complete in this genome)
Step 1: Violaxanthin => Antheraxanthin. Violaxanthin + Ascorbate <=> Antheraxanthin + Dehydroascorbate + H2O (R07178, EC 1.23.5.1). Catalysed by violaxanthin de-epoxidase: NPQ1 (120080031).
Step 2: Antheraxanthin => Zeaxanthin. Antheraxanthin + Ascorbate <=> Zeaxanthin + Dehydroascorbate + H2O (R07179, EC 1.23.5.1). Catalysed by violaxanthin de-epoxidase: NPQ1.
Step 3: Zeaxanthin => Antheraxanthin. Zeaxanthin + 2 Reduced ferredoxin + 2 H+ + Oxygen <=> Antheraxanthin + 2 Oxidized ferredoxin + H2O (R06946, EC 1.14.15.21). Catalysed by zeaxanthin epoxidase: ABA1 (120088239).
Step 4: Antheraxanthin => Violaxanthin. Antheraxanthin + 2 Reduced ferredoxin + 2 H+ + Oxygen <=> Violaxanthin + 2 Oxidized ferredoxin + H2O (R06947, EC 1.14.15.21). Catalysed by zeaxanthin epoxidase: ABA1.

Zeaxanthin biosynthesis, lycopene => beta-carotene => zeaxanthin (module M01045, complete in this genome)
Step 1: Lycopene <=> gamma-Carotene (R05341, EC 5.5.1.19). Catalysed by lycopene beta-cyclase: LYC.
Step 2: gamma-Carotene <=> beta-Carotene (R03824, EC 5.5.1.19). Catalysed by lycopene beta-cyclase: LYC.
Step 3: beta-Carotene => beta-Cryptoxanthin. beta-Carotene + 2 Reduced ferredoxin + H+ + Oxygen <=> beta-Cryptoxanthin + 2 Oxidized ferredoxin + H2O (R07558, EC 1.14.15.24, 1.14.-.-). Catalysed by beta-carotene 3-hydroxylase: 120092958, 120069730; beta-ring hydroxylase: CYP97A3.
Step 4: beta-Cryptoxanthin => Zeaxanthin. beta-Cryptoxanthin + 2 Reduced ferredoxin + H+ + Oxygen <=> Zeaxanthin + 2 Oxidized ferredoxin + H2O (R07559, EC 1.14.15.24, 1.14.-.-). Catalysed by beta-carotene 3-hydroxylase: 120092958, 120069730; beta-ring hydroxylase: CYP97A3.

Further reactions
- Canthaxanthin => Phoenicoxanthin. Canthaxanthin + 2 Reduced ferredoxin + H+ + Oxygen <=> Phoenicoxanthin + 2 Oxidized ferredoxin + H2O (R07568, EC 1.14.15.24). Catalysed by beta-carotene 3-hydroxylase: 120092958, 120069730.
- Phoenicoxanthin => Astaxanthin. Phoenicoxanthin + 2 Reduced ferredoxin + H+ + Oxygen <=> Astaxanthin + 2 Oxidized ferredoxin + H2O (R07572, EC 1.14.15.24). Catalysed by beta-carotene 3-hydroxylase: 120092958, 120069730.
- Prephytoene diphosphate => 15-cis-Phytoene. Prephytoene diphosphate <=> all-trans-Phytoene + Diphosphate (R07270, EC 2.5.1.32). Catalysed by 15-cis-phytoene synthase: 120067053, 120067979, 120088166.
- 15-cis-Phytoene => all-trans-Phytofluene. all-trans-Phytoene + Acceptor <=> all-trans-Phytofluene + Reduced acceptor (R04786, EC 1.3.5.5). Catalysed by 15-cis-phytoene desaturase: PDS3.
- all-trans-Neurosporene <=> beta-Zeacarotene (R04801, EC 5.5.1.19). Catalysed by lycopene beta-cyclase: LYC.
- beta-Zeacarotene <=> 7,8-Dihydro-beta-carotene (R07856, EC 5.5.1.19). Catalysed by lycopene beta-cyclase: LYC.
- Abscisate => 8'-Hydroxyabscisate. Abscisate + [Reduced NADPH---hemoprotein reductase] + Oxygen <=> 8'-Hydroxyabscisate + [Oxidized NADPH---hemoprotein reductase] + H2O (R07202, EC 1.14.14.137). Catalysed by (+)-abscisic acid 8'-hydroxylase: 120066976, CYP707A2 (120083169), 120085429, 120075099, 120077498.
- delta-Carotene <=> epsilon-Carotene (R07840, EC 5.5.1.18). Catalysed by lycopene epsilon-cyclase: LUT2.
- alpha-Carotene => alpha-Cryptoxanthin. alpha-Carotene + [Reduced NADPH---hemoprotein reductase] + Oxygen <=> alpha-Cryptoxanthin + [Oxidized NADPH---hemoprotein reductase] + H2O (R07850, EC 1.14.14.158). Catalysed by carotenoid epsilon hydroxylase: LUT1.
- alpha-Cryptoxanthin => Lutein. alpha-Cryptoxanthin + 2 Reduced ferredoxin + H+ + Oxygen <=> Lutein + 2 Oxidized ferredoxin + H2O (R07851, EC 1.14.15.24). Catalysed by beta-carotene 3-hydroxylase: 120092958, 120069730.
- beta-Carotene <=> 9-cis-beta-Carotene (R10282, EC 5.2.1.14). Catalysed by beta-carotene isomerase: D27 (120077988).
- 9-cis-beta-Carotene => 9-cis-10'-Apo-beta-carotenal. 9-cis-beta-Carotene + Oxygen <=> 9-cis-10'-Apo-beta-carotenal + beta-Ionone (R10557, EC 1.13.11.68). Catalysed by 9-cis-beta-carotene 9',10'-cleaving dioxygenase: CCD7 (120068443).
- 9-cis-10'-Apo-beta-carotenal => Carlactone. 9-cis-10'-Apo-beta-carotenal + 2 Oxygen <=> Carlactone + (2E,4E,6E)-7-Hydroxy-4-methylhepta-2,4,6-trienal (R10558, EC 1.13.11.69). Catalysed by carlactone synthase / all-trans-10'-apo-beta-carotenal 13,14-cleaving dioxygenase: CCD8 (120075818).
- Echinenone => 3'-Hydroxyechinenone. Echinenone + 2 Reduced ferredoxin + H+ + Oxygen <=> 3'-Hydroxyechinenone + 2 Oxidized ferredoxin + H2O (R07561, EC 1.14.15.24). Catalysed by beta-carotene 3-hydroxylase: 120092958, 120069730.
- 3'-Hydroxyechinenone => Adonixanthin. 3'-Hydroxyechinenone + 2 Reduced ferredoxin + H+ + Oxygen <=> Adonixanthin + 2 Oxidized ferredoxin + H2O (R07569, EC 1.14.15.24). Catalysed by beta-carotene 3-hydroxylase: 120092958, 120069730.
- Echinenone => 3-Hydroxyechinenone. Echinenone + 2 Reduced ferredoxin + H+ + Oxygen <=> 3-Hydroxyechinenone + 2 Oxidized ferredoxin + H2O (R07562, EC 1.14.15.24). Catalysed by beta-carotene 3-hydroxylase: 120092958, 120069730.
- 3-Hydroxyechinenone => Adonixanthin. 3-Hydroxyechinenone + 2 Reduced ferredoxin + H+ + Oxygen <=> Adonixanthin + 2 Oxidized ferredoxin + H2O (R07570, EC 1.14.15.24). Catalysed by beta-carotene 3-hydroxylase: 120092958, 120069730.
- Violaxanthin <=> Capsorubin (R07320, EC 5.3.99.8). Catalysed by capsanthin/capsorubin synthase: 120090222.
- Antheraxanthin <=> Capsanthin (R07321, EC 5.3.99.8). Catalysed by capsanthin/capsorubin synthase: 120090222.

Modules complete in this genome
- Abscisic acid biosynthesis, plants, 9'-cis-neoxanthin/9-cis-violaxanthin => abscisic acid (M00372)
- Lycopene biosynthesis, geranylgeranyl-PP => lycopene (M00097)
- Lutein biosynthesis, plants, lycopene => lutein (M01040)
- Xanthophyll cycle (M01046)
- Zeaxanthin biosynthesis, lycopene => beta-carotene => zeaxanthin (M01045)
